Pathway: Glyoxylate and dicarboxylate metabolism - Natronosalvus halobius
KEGG pathway halv00630
Organism: Natronosalvus halobius (Prokaryotes > Archaea > Methanobacteriota > Natronosalvus)
The steps and any description are KEGG's general ones. This genome's genes are matched to them by orthology.
Class: Metabolism > Carbohydrate metabolism

[Propanoyl-CoA metabolism, propanoyl-CoA => succinyl-CoA (module M00741, complete in this genome)]
1. Propanoyl-CoA => (S)-Methylmalonyl-CoA. ATP + Propanoyl-CoA + HCO3- <=> ADP + Orthophosphate + (S)-Methylmalonyl-CoA (R01859, EC 6.4.1.3). Catalysed by acetyl-CoA/propionyl-CoA/long-chain acyl-CoA carboxylase, biotin carboxylase, biotin carboxyl carrier protein: NGM15_05520; acetyl-CoA/propionyl-CoA carboxylase carboxyl transferase subunit: NGM15_05510; acetyl-CoA/propionyl-CoA carboxylase, PccX subunit: NGM15_05515.
2. (S)-Methylmalonyl-CoA => (R)-Methylmalonyl-CoA. (R)-Methylmalonyl-CoA <=> (S)-Methylmalonyl-CoA (R02765, EC 5.1.99.1). Catalysed by methylmalonyl-CoA/ethylmalonyl-CoA epimerase: NGM15_01135, mce (NGM15_05110).
3. (R)-Methylmalonyl-CoA <=> Succinyl-CoA (R00833, EC 5.4.99.2). Catalysed by methylmalonyl-CoA mutase, N-terminal domain: NGM15_05095, NGM15_08215; methylmalonyl-CoA mutase, C-terminal domain: NGM15_09035.

[Methylaspartate cycle (module M00740, partly present)]
1. Oxaloacetate + Acetyl-CoA <=> Citrate. Citrate + CoA <=> Acetyl-CoA + H2O + Oxaloacetate (R00351, EC 2.3.3.1). Catalysed by citrate synthase: NGM15_10065.
2. Citrate <=> cis-Aconitate. Citrate <=> cis-Aconitate + H2O (R01325, EC 4.2.1.3). Catalysed by aconitate hydratase: acnA (NGM15_05355), NGM15_12370.
3. cis-Aconitate <=> Isocitrate. Isocitrate <=> cis-Aconitate + H2O (R01900, EC 4.2.1.3). Catalysed by aconitate hydratase: acnA, NGM15_12370.
4. Isocitrate => Oxalosuccinate. Isocitrate + NADP+ <=> Oxalosuccinate + NADPH + H+ (R01899, EC 1.1.1.42). Catalysed by isocitrate dehydrogenase: icd (NGM15_13890).
5. Oxalosuccinate => 2-Oxoglutarate. Oxalosuccinate <=> 2-Oxoglutarate + CO2 (R00268, EC 1.1.1.42). Catalysed by isocitrate dehydrogenase: icd.
6. 2-Oxoglutarate => L-Glutamate. L-Glutamate + NADP+ + H2O <=> 2-Oxoglutarate + Ammonia + NADPH + H+ (R00248, EC 1.4.1.3). Catalysed by glutamate dehydrogenase (NAD(P)+): NGM15_08605, NGM15_08615.
7. L-Glutamate => L-threo-3-Methylaspartate. L-threo-3-Methylaspartate <=> L-Glutamate (R00262, EC 5.4.99.1). Catalysed by methylaspartate mutase sigma subunit: glmS (NGM15_00955); methylaspartate mutase epsilon subunit: NGM15_00950.
8. L-threo-3-Methylaspartate => Mesaconate. L-threo-3-Methylaspartate <=> Mesaconate + Ammonia (R03696, EC 4.3.1.2). Catalysed by methylaspartate ammonia-lyase: NGM15_00945.
9. Mesaconate => 2-Methylfumaryl-CoA. Succinyl-CoA + Mesaconate <=> Succinate + 2-Methylfumaryl-CoA (R10904, EC 2.8.3.26). Catalysed by succinyl-CoA:mesaconate CoA transferase: NGM15_00960.
10. 2-Methylfumaryl-CoA => L-erythro-3-Methylmalyl-CoA. L-erythro-3-Methylmalyl-CoA <=> 2-Methylfumaryl-CoA + H2O (R05076, EC 4.2.1.148). Catalysed by 2-methylfumaryl-CoA hydratase: NGM15_00940.
11. L-erythro-3-Methylmalyl-CoA => Glyoxylate. Propanoyl-CoA + Glyoxylate <=> L-erythro-3-Methylmalyl-CoA (R00934, EC 4.1.3.24). Catalysed by beta-methylmalyl-CoA/(S)-malyl-CoA lyase: NGM15_00935.
12. Glyoxylate + Acetyl-CoA <=> L-Malyl-CoA. Reaction R00473. No gene is listed for this step.
13. L-Malyl-CoA => (S)-Malate. Reaction R10612. No gene is listed for this step.
14. (S)-Malate <=> Oxaloacetate. (S)-Malate + NAD+ <=> Oxaloacetate + NADH + H+ (R00342, EC 1.1.1.37). Catalysed by malate dehydrogenase: mdh (NGM15_14710).

[Further reactions]
- Acetyl-CoA => Acetoacetyl-CoA. 2 Acetyl-CoA <=> CoA + Acetoacetyl-CoA (R00238, EC 2.3.1.9). Catalysed by acetyl-CoA C-acetyltransferase: NGM15_01190, NGM15_01200, NGM15_01675, NGM15_04295, NGM15_17055.
- (R)-3-Hydroxybutanoyl-CoA => Crotonoyl-CoA. (R)-3-Hydroxybutanoyl-CoA <=> Crotonoyl-CoA + H2O (R03027, EC 4.2.1.55). Catalysed by 3-hydroxybutyryl-CoA dehydratase: NGM15_01695.
- (2S)-Ethylmalonyl-CoA <=> (2R)-Ethylmalonyl-CoA (R09979, EC 5.1.99.1). Catalysed by methylmalonyl-CoA/ethylmalonyl-CoA epimerase: NGM15_01135, mce.
- 2-Phosphoglycolate => Glycolate. 2-Phosphoglycolate + H2O <=> Glycolate + Orthophosphate (R01334, EC 3.1.3.18). Catalysed by phosphoglycolate phosphatase: NGM15_04385, NGM15_06970; phosphoglycolate phosphatase: NGM15_02120.
- Glyoxylate + L-Glutamate => 2-Oxoglutarate + Glycine. Glycine + 2-Oxoglutarate <=> Glyoxylate + L-Glutamate (R00372, EC 2.6.1.44). Catalysed by alanine-glyoxylate transaminase / serine-glyoxylate transaminase / serine-pyruvate transaminase: NGM15_05775.
- Glyoxylate => Glycine. L-Alanine + Glyoxylate <=> Pyruvate + Glycine (R00369, EC 2.6.1.44). Catalysed by alanine-glyoxylate transaminase / serine-glyoxylate transaminase / serine-pyruvate transaminase: NGM15_05775.
- Glycine => L-Serine. 5,10-Methylenetetrahydrofolate + Glycine + H2O <=> Tetrahydrofolate + L-Serine (R00945, EC 2.1.2.1). Catalysed by glycine hydroxymethyltransferase: NGM15_04755.
- L-Serine + Glyoxylate <=> Hydroxypyruvate + Glycine (R00588, EC 2.6.1.45). Catalysed by alanine-glyoxylate transaminase / serine-glyoxylate transaminase / serine-pyruvate transaminase: NGM15_05775.
- Glycine => Ammonia. Glycine + Tetrahydrofolate + NAD+ <=> 5,10-Methylenetetrahydrofolate + Ammonia + CO2 + NADH + H+ (R01221, EC 1.4.1.27). Catalysed by glycine cleavage system P protein (glycine dehydrogenase) subunit 1: gcvPA (NGM15_03105), gcvPA (NGM15_17240); glycine cleavage system P protein (glycine dehydrogenase) subunit 2: gcvPB (NGM15_03110), gcvPB (NGM15_17245); dihydrolipoyl dehydrogenase: lpdA (NGM15_12610), lpdA (NGM15_17115); glycine cleavage system T protein (aminomethyltransferase): gcvT (NGM15_03070), NGM15_11735; glycine cleavage system H protein: gcvH (NGM15_03065).
- Formate <=> CO2. Formate + NAD+ <=> H+ + CO2 + NADH (R00519, EC 1.17.1.9). Catalysed by formate dehydrogenase major subunit: fdhF (NGM15_01620).
- D-Ribulose 1,5-bisphosphate => D-Ribulose 1-phosphate. D-Ribulose 1,5-bisphosphate + H2O <=> D-Ribulose 1-phosphate + Orthophosphate (R13090, EC 3.1.3.109). Catalysed by ribulose-1,5-bisphosphate 5-phosphatase: NGM15_04365.
- D-Ribulose 1-phosphate <=> Glycerone phosphate + Glycolaldehyde (R12696, EC 4.1.2.-). Catalysed by ribulose 1-phosphate aldolase: NGM15_04360.
- L-Glutamate => L-Glutamine. ATP + L-Glutamate + Ammonia <=> ADP + Orthophosphate + L-Glutamine (R00253, EC 6.3.1.2). Catalysed by glutamine synthetase: glnA (NGM15_14015).
- L-Glutamine + 2-Oxoglutarate => L-Glutamate. 2 L-Glutamate + 2 Oxidized ferredoxin <=> L-Glutamine + 2-Oxoglutarate + 2 Reduced ferredoxin + 2 H+ (R00021, EC 1.4.7.1). Catalysed by glutamate synthase (ferredoxin): gltB (NGM15_01985).
- D-Glycerate => 2-Phospho-D-glycerate. D-Glycerate + ATP <=> 2-Phospho-D-glycerate + ADP (R08572, EC 2.7.1.165). Catalysed by glycerate 2-kinase: NGM15_06270.
- Acetate => Acetyl-CoA. ATP + Acetate + CoA <=> AMP + Diphosphate + Acetyl-CoA (R00235, EC 6.2.1.1). Catalysed by acetyl-CoA synthetase: acs (NGM15_03170), NGM15_05080, acs (NGM15_09330), acs (NGM15_09340).
- N-Formylderivatives => Formate. 10-Formyltetrahydrofolate + H2O <=> Formate + Tetrahydrofolate (R00944, EC 3.5.1.10). Catalysed by formyltetrahydrofolate deformylase: NGM15_14535.
- N-Formylderivatives => Formate. L-Formylkynurenine + H2O <=> Formate + L-Kynurenine (R01959, EC 3.5.1.9). Catalysed by arylformamidase: NGM15_17190.

[Modules complete in this genome]
- Propanoyl-CoA metabolism, propanoyl-CoA => succinyl-CoA (M00741)
- Glycine cleavage system (M00621)
- Pentose bisphosphate pathway (nucleoside degradation), archaea, nucleoside/NMP => 3-PGA/glycerone phosphate (M00968)
